L-phenylalanine biosynthesis in Kordia algicida OT-1

Class: Amino-acid biosynthesis. Proteins placed by automatic annotation (unreviewed entries).

Sub-pathway: phenylpyruvate from prephenate
Step 1 of 1: prephenate dehydratase (EC 4.2.1.51). Genes: KAOT1_12692 (A9DJC6)
  prephenate + H(+) = 3-phenylpyruvate + CO2 + H2O [RHEA:21648]
